EMBL GEMs Donghicola eburneus DSM 29127: Exchange and demand reactions
Organism: Donghicola eburneus DSM 29127
173 reactions.

Boundary reactions, extracellular space, both ways: D-Glucose; H2O; 2',3'-Cyclic AMP; 2',3'-Cyclic CMP; 2',3'-Cyclic GMP; 2',3'-Cyclic UMP; H+; 2-Phosphoglycolate; L-Leucine; 3'-AMP; 3'-cmp; 3'-GMP; 3-Methylbutanoic acid; 3'-UMP; 4-Hydroxybenzoate; L-Alanine; Chloride; Dextrin; L-Arabinose; L Arabinitol; Acetaldehyde; Acetate; Choline; Phosphate; Ammonium; L-Malate; L-Asparagine; D-Alanine; L-Glutamine; Glycine; Maltose; D Arabinose; Fe3+; L-Lysine; Ornithine; Arsenite; Arsenate; Potassium; L-Proline; Cellobiose; Methanol; R R 2 3 Butanediol; Butanol; Butanesulfonate; Butyrate (n-C4:0); Benzoate; Calcium; 1,5-Diaminopentane; Cellulose (n=4 repeating units); Choline sulfate; Citrate; Magnesium; Mn2+; Co2+; Zinc; Succinate; Formate; Oxalate; CO2; Cu2+; Cu+; O2; L-Glutamate; Decanoate (n-C10:0); Deoxyribose; D-Serine; 1-deoxy-D-xylulose; Celluose (n=500 repeating units, beta-1,4 glc); Ethanesulfonate; Ethanol; H2; Fe2+; Enterochelin; Fe-enterobactin; Folate; D-Fructose; Fumarate; D-Glucose 1-phosphate; Sn-Glycero-3-phosphocholine; Sn-Glycero-3-phospho-1-inositol; Glycerophosphoserine; D-Galactonate; D Galactarate; D-Galactarate; D-Gluconate; D-Glucuronate; Beta-1,3/1,4-glucan (Barley, n=1500, Glc beta1->3,4 Glc); Beta-1,3/1,4-glucan (Barley, n=6, Glc beta1->3,4 Glc); Beta-1,3/1,4-glucan (Barley, n=4, Glc beta1->3,4 Glc); Glycerol 3-phosphate; Glycine betaine; Glycerol 2-phosphate; Glycerol; Guanine; Hydrogen sulfide; Hexanesulfonate; L-Histidine; 4-Hydroxyphenylacetate; Hypoxanthine; Taurine; Indole 3 acetaldehyde; L-Idonate; L-Isoleucine; Myo-Inositol; Isethionic acid; KDO(2)-lipid IV(A); Laminaribiose; Laminarin (n=30 repeat units, beta -1,3 glc); D-Malate; Maltoheptaose; D-Mannose 1-phosphate; Two linked disacharide pentapeptide murein units (uncrosslinked, middle of chain); Two disacharide linked murein units, pentapeptide crosslinked tetrapeptide (A2pm->D-ala) (middle of chain); Three disacharide linked murein units (pentapeptide crosslinked tetrapeptide (A2pm->D-ala) tetrapeptide corsslinked tetrapeptide (A2pm->D-ala)) (middle of chain); Two disacharide linked murein units, tetrapeptide corsslinked tetrapeptide (A2pm->D-ala) (middle of chain); Three disacharide linked murein units (tetrapeptide crosslinked tetrapeptide (A2pm->D-ala) & tetrapeptide corsslinked tetrapeptide (A2pm->D-ala)) (middle of chain); Two linked disacharide pentapeptide and tetrapeptide murein units (uncrosslinked, middle of chain); Two linked disacharide tetrapeptide murein units (uncrosslinked, middle of chain); Two linked disacharide tetrapeptide and tripeptide murein units (uncrosslinked, middle of chain); Two linked disacharide pentapeptide and tripeptide murein units (uncrosslinked, middle of chain); Melibiose; L-Methionine; Molybdate; Undecaprenyl diphosphate; Methanesulfonate; NMN; Nitrite; N Ribosylnicotinamide C11H15N2O5; Nitrate; Nitric oxide; Uridine; Undecaprenyl diphosphate galactose-rhamnose-mannose-abequose-acetyl; Octanoate (n-C8:0); Phenylacetaldehyde; Propionate (n-C3:0); L-Prolinylglycine; Putrescine; Pyridoxine; Pyruvate; Sulfate; L-Valine; Raffinose; Ribitol; Spermidine; Urea; D-Ribose; Salmochelin-S4-Fe-III; Salmochelin-S4; D-Sorbitol; Sulfur.

Boundary reactions, extracellular space, both ways: Sucrose; Sulfoacetate; D-tartrate; L-tartrate; Trimethylamine; Trimethylamine N-oxide; Toluene; Trehalose; Thiosulfate; Undecaprenyl phosphate; Xanthine; Xylotriose; D-Xylose; Xylobiose; L-Xylulose.

Boundary reactions, cytosol, leaves the system: 2-Octaprenyl-6-hydroxyphenol; P-Cresol; 4-Hydroxy-benzyl alcohol; 5'-deoxyribose; Bis-molybdopterin guanine dinucleotide; Heme O; Lipoate (protein bound); Siroheme.